One subsystem of Oribacterium_sp._NK2B42_[OrispNK2B42_FD]-draft (thh32/MiMiC2), a genome-scale metabolic model of Oribacterium sp. NK2B42: 34 reactions and 2 genes.

1. Butanoate:CoA ligase (AMP-forming), EC 6.2.1.3
   ATP + CoA + Butyrate => PPi + H+ + AMP + Butyryl-CoA  (cytosol)
   Genes: scaffold00019_19431_17932

2. Palmitate:CoA ligase (AMP-forming), EC 6.2.1.3
   ATP + CoA + Palmitate => PPi + H+ + AMP + Palmitoyl-CoA  (cytosol)
   Genes: scaffold00019_19431_17932

3. FACOAL140(ISO), EC 6.2.1.3
   ATP + CoA + fa1 => PPi + AMP + fa1coa  (cytosol)
   Genes: scaffold00019_19431_17932

4. FACOAL150(anteiso), EC 6.2.1.3
   ATP + CoA + fa4 => PPi + AMP + fa4coa  (cytosol)
   Genes: scaffold00019_19431_17932

5. FACOAL150(ISO), EC 6.2.1.3
   ATP + CoA + fa3 => PPi + AMP + fa3coa  (cytosol)
   Genes: scaffold00019_19431_17932

6. FACOAL160(ISO), EC 6.2.1.3
   ATP + CoA + fa6 => PPi + AMP + fa6coa  (cytosol)
   Genes: scaffold00019_19431_17932

7. FACOAL170(anteiso), EC 6.2.1.3
   ATP + CoA + fa12 => PPi + AMP + fa12coa  (cytosol)
   Genes: scaffold00019_19431_17932

8. FACOAL170(ISO), EC 6.2.1.3
   ATP + CoA + fa11 => PPi + AMP + fa11coa  (cytosol)
   Genes: scaffold00019_19431_17932

9. acyl-coenzyme A ligase, EC 6.2.1.3
   ATP + CoA + Myristic acid => PPi + H+ + AMP + Myristoyl-CoA  (cytosol)
   Genes: scaffold00019_19431_17932

10. fatty-acid-CoA ligase (decanoate transport via vectoral Co-A coupling), EC 6.2.1.3
   ATP [cytosol] + CoA [cytosol] + H+ [extracellular space] + Decanoate [extracellular space] => PPi [cytosol] + 2 H+ [cytosol] + AMP [cytosol] + Decanoyl-CoA [cytosol]
   Genes: scaffold00019_19431_17932

11. fatty-acid-CoA ligase (dodecanoate transport via vectoral Co-A coupling), EC 6.2.1.3
   ATP [cytosol] + CoA [cytosol] + H+ [extracellular space] + ddca [extracellular space] => PPi [cytosol] + 2 H+ [cytosol] + AMP [cytosol] + Lauroyl-CoA [cytosol]
   Genes: scaffold00019_19431_17932

12. fatty-acid-CoA ligase (tetradecanoate transport via vectoral Co-A coupling), EC 6.2.1.3
   ATP [cytosol] + CoA [cytosol] + H+ [extracellular space] + Myristic acid [extracellular space] => PPi [cytosol] + 2 H+ [cytosol] + AMP [cytosol] + Myristoyl-CoA [cytosol]
   Genes: scaffold00019_19431_17932

13. fatty-acid-CoA ligase (tetradecenoate transport via vectoral Co-A coupling), EC 6.2.1.3
   ATP [cytosol] + CoA [cytosol] + H+ [extracellular space] + tetradecenoate [extracellular space] => PPi [cytosol] + H+ [cytosol] + AMP [cytosol] + Tetradecenoyl-CoA [cytosol]
   Genes: scaffold00019_19431_17932

14. fatty-acid-CoA ligase (hexadecanoate transport via vectoral Co-A coupling), EC 6.2.1.3
   ATP [cytosol] + CoA [cytosol] + H+ [extracellular space] + Palmitate [extracellular space] => PPi [cytosol] + 2 H+ [cytosol] + AMP [cytosol] + Palmitoyl-CoA [cytosol]
   Genes: scaffold00019_19431_17932

15. fatty-acid-CoA ligase (hexadecenoate transport via vectoral Co-A coupling), EC 6.2.1.3
   ATP [cytosol] + CoA [cytosol] + H+ [extracellular space] + hexadecenoate [extracellular space] => PPi [cytosol] + H+ [cytosol] + AMP [cytosol] + Hexadecenoyl-CoA [cytosol]
   Genes: scaffold00019_19431_17932

16. fatty-acid-CoA ligase (octadecanoate transport via vectoral Co-A coupling), EC 6.2.1.3
   ATP [cytosol] + CoA [cytosol] + H+ [extracellular space] + ocdca [extracellular space] => PPi [cytosol] + 2 H+ [cytosol] + AMP [cytosol] + strcoa [cytosol]
   Genes: scaffold00019_19431_17932

17. fatty-acid-CoA ligase (octadecenoate transport via vectoral Co-A coupling), EC 6.2.1.3
   ATP [cytosol] + CoA [cytosol] + H+ [extracellular space] + octadecenoate [extracellular space] => PPi [cytosol] + H+ [cytosol] + AMP [cytosol] + Octadecenoyl-CoA [cytosol]
   Genes: scaffold00019_19431_17932

18. fatty-acid-CoA ligase (hexanoate transport via vectoral Co-A coupling), EC 6.2.1.3
   ATP [cytosol] + CoA [cytosol] + H+ [extracellular space] + Hexanoate [extracellular space] => PPi [cytosol] + 2 H+ [cytosol] + AMP [cytosol] + Hexanoyl-CoA [cytosol]
   Genes: scaffold00019_19431_17932

19. fatty-acid-CoA ligase (octanoate transport via vectoral Co-A coupling), EC 6.2.1.3
   ATP [cytosol] + CoA [cytosol] + H+ [extracellular space] + octanoate [extracellular space] => PPi [cytosol] + 2 H+ [cytosol] + AMP [cytosol] + Octanoyl-CoA [cytosol]
   Genes: scaffold00019_19431_17932

20. octanoyl-CoA ligase, EC 6.2.1.3
   ATP + CoA + octanoate => PPi + H+ + AMP + Octanoyl-CoA  (cytosol)
   Genes: scaffold00019_19431_17932

21. fatty-acid--CoA ligase (octadecynoate), EC 6.2.1.3
   ATP + CoA + octadecynoate => PPi + AMP + Octadecynoyl-CoA  (cytosol)
   Genes: scaffold00019_19431_17932

22. acyl-coenzyme A ligase, EC 6.2.1.3
   ATP + CoA + ocdca => PPi + H+ + AMP + strcoa  (cytosol)
   Genes: scaffold00019_19431_17932

23. acyl-coenzyme A ligase, EC 6.2.1.3
   ATP + CoA + ddca => PPi + H+ + AMP + Lauroyl-CoA  (cytosol)
   Genes: scaffold00019_19431_17932

24. fatty-acid--CoA ligase (decanoate), peroxisomal, EC 6.2.1.3
   ATP + CoA + Decanoate => PPi + H+ + AMP + Decanoyl-CoA  (cytosol)
   Genes: scaffold00019_19431_17932

25. fatty-acid--CoA ligase (Iso-C16:1), EC 6.2.1.3
   ATP + CoA + Fatty acid (Iso-C16:1) <=> PPi + H+ + AMP + Iso-C16:1 CoA  (cytosol)
   Genes: scaffold00019_19431_17932

26. fatty-acid--CoA ligase (anteiso-C17:1), EC 6.2.1.3
   ATP + CoA + Fatty acid (Anteiso-C17:1) <=> PPi + H+ + AMP + Anteiso-C17:1 CoA  (cytosol)
   Genes: scaffold00019_19431_17932

27. fatty-acid--CoA ligase (Iso-C17:1), EC 6.2.1.3
   ATP + CoA + Fatty acid (Iso-C17:1) <=> PPi + H+ + AMP + Iso-C17:1 CoA  (cytosol)
   Genes: scaffold00019_19431_17932

28. fatty-acid--CoA ligase (Iso-C14:0), EC 6.2.1.3
   ATP + CoA + fa1 => PPi + AMP + Iso-C14:0 CoA  (cytosol)
   Genes: scaffold00019_19431_17932

29. fatty-acid--CoA ligase (anteiso-C15:0), EC 6.2.1.3
   ATP + CoA + fa4 => PPi + AMP + Anteiso-C15:0 CoA  (cytosol)
   Genes: scaffold00019_19431_17932

30. fatty-acid--CoA ligase (Iso-C15:0), EC 6.2.1.3
   ATP + CoA + fa3 => PPi + AMP + Iso-C15:0 CoA  (cytosol)
   Genes: scaffold00019_19431_17932

31. fatty-acid--CoA ligase (Iso-C16:0), EC 6.2.1.3
   ATP + CoA + fa6 => PPi + AMP + Iso-C16:0 CoA  (cytosol)
   Genes: scaffold00019_19431_17932

32. fatty-acid--CoA ligase (Iso-C17:0), EC 6.2.1.3
   ATP + CoA + fa11 => PPi + AMP + Iso-C17:0 CoA  (cytosol)
   Genes: scaffold00019_19431_17932

33. acyl coa transferase (c18:1(c9)), EC 6.2.1.3
   ATP + CoA + Oleate => PPi + H+ + AMP + cis-octadec-9-enoyl-coa  (cytosol)
   Genes: scaffold00019_19431_17932

34. ethanol:quinone oxidoreductase, EC 1.1.5.5
   Ethanol + Q => Acetaldehyde + QH2  (cytosol)
   Genes: scaffold00024_26305_25106

Genes: scaffold00019_19431_17932, scaffold00024_26305_25106

Subsystem: long chain fatty acid ester synthesis (engineered)